Threonine biosynthesis in Microvirga ossetica V53m

Genome GCF_002741015.1 (Alphaproteobacteria); 2 of 3 orthologous groups present.

- SrkA, Homoserine kinase (COG2334; EC 2.7.1.39): BB934_RS06150 (WP_099508841.1, 321 aa)
- ThrC, Threonine synthase (COG0498; EC 4.2.3.1): BB934_RS06115 (WP_099508834.1, 471 aa), BB934_RS31015 (WP_099514285.1, 417 aa)
Not found in this genome: ThrB (COG0083)
